Vitamin B6 metabolism in Bacteroides thetaiotaomicron ERR1022331
Subsystem of AGORA2 Bacteroides thetaiotaomicron ERR1022331, a genome-scale metabolic model of Bacteroides thetaiotaomicron ERR1022331, version 2.01. It holds 13 reactions and 8 genes.

1. Erythrose 4-phosphate dehydrogenase (E4PD), EC 1.2.1.72
   D-Erythrose 4-phosphate + H2O + NAD+ <-> 4-Phospho-D-erythronate + 2 H+ + NADH  (cytosol)
   Genes: ERR1022331.contigs.RAST.CDS.2992

2. Erythronate 4-phosphate (4per) dehydrogenase (PERD), EC 1.1.1.290
   4-Phospho-D-erythronate + NAD+ <-> H+ + NADH + 2-Oxo-3-hydroxy-4-phosphobutanoate  (cytosol)
   Genes: ERR1022331.contigs.RAST.CDS.2794

3. O-Phospho-4-hydroxy-L-threonine:2-oxoglutarate aminotransferase (OHPBAT), EC 2.6.1.52
   L-glutamate + 2-Oxo-3-hydroxy-4-phosphobutanoate <-> 2-Oxoglutarate + O-Phospho-4-hydroxy-L-threonine  (cytosol)
   Genes: ERR1022331.contigs.RAST.CDS.2402

4. 4-Hydroxy-L-threonine synthase (4HTHRS), EC 4.2.3.1
   H2O + O-Phospho-4-hydroxy-L-threonine -> 4-Hydroxy-L-threonine + phosphate  (cytosol)
   Genes: ERR1022331.contigs.RAST.CDS.893

5. NAD-dependent threonine 4-phosphate dehydrogenase (PHTHRDH), EC 1.1.1.262
   NAD+ + O-Phospho-4-hydroxy-L-threonine <-> 2-Amino-3-oxo-4-phosphonooxybutyrate + H+ + NADH  (cytosol)
   Genes: ERR1022331.contigs.RAST.CDS.3101

6. pyridoxine 5-phosphate synthase (PDX5PSYN), EC 2.6.99.2
   3-Amino-2-oxopropyl phosphate + 1-deoxy-D-xylulose 5-phosphate -> 2 H2O + H+ + Pyridoxine 5-phosphate + phosphate  (cytosol)
   Genes: ERR1022331.contigs.RAST.CDS.1765

7. Pyridoxine 5-Phosphate Oxidase (PDX5PO), EC 1.4.3.5
   O2 + Pyridoxine 5-phosphate -> Hydrogen peroxide + Pyridoxal 5-phosphate  (cytosol)
   Genes: ERR1022331.contigs.RAST.CDS.740

8. pyridoxine 5-phosphate oxidase (anaerboic (PDX5PO2), EC 1.4.3.5
   NAD+ + Pyridoxine 5-phosphate -> H+ + NADH + Pyridoxal 5-phosphate  (cytosol)

9. Pyridoxine biosynthesis glutamine amidotransferase (PLPS), EC 2.4.2.-
   Glyceraldehyde 3-phosphate + L-glutamine + D-ribulose 5-phosphate(2-) -> L-glutamate + 3 H2O + H+ + phosphate + Pyridoxal 5-phosphate  (cytosol)

10. Pyridoxamine Kinase (PYDAMK), EC 2.7.1.35
   ATP + Pyridoxamine -> ADP + H+ + Pyridoxamine 5-phosphate  (cytosol)
   Genes: ERR1022331.contigs.RAST.CDS.4613

11. Pyridoxamine 5-Phosphate Oxidase (PYAM5POr), EC 1.4.3.5
   H2O + O2 + Pyridoxamine 5-phosphate -> Hydrogen peroxide + Ammonium + Pyridoxal 5-phosphate  (cytosol)
   Genes: ERR1022331.contigs.RAST.CDS.740

12. Pyridoxal Kinase (PYDXK), EC 2.7.1.35
   ATP + Pyridoxal -> ADP + H+ + Pyridoxal 5-phosphate  (cytosol)
   Genes: ERR1022331.contigs.RAST.CDS.4613

13. Pyridoxine Kinase (PYDXNK), EC 2.7.1.35
   ATP + Pyridoxine -> ADP + H+ + Pyridoxine 5-phosphate  (cytosol)
   Genes: ERR1022331.contigs.RAST.CDS.4613

Genes: ERR1022331.contigs.RAST.CDS.893, ERR1022331.contigs.RAST.CDS.2992, ERR1022331.contigs.RAST.CDS.2402, ERR1022331.contigs.RAST.CDS.740, ERR1022331.contigs.RAST.CDS.1765, ERR1022331.contigs.RAST.CDS.2794, ERR1022331.contigs.RAST.CDS.3101, ERR1022331.contigs.RAST.CDS.4613